Organism: Cajanus Cajan
Source: PigeonpeaCyc enzyme list, placed on PMN pathways by enzyme name (computationally predicted pathway/genome database)

Reactions in order:
1. UDP-α-D-glucose + cellulose => cellulose + UDP (EC 2.4.1.12)
   enzyme: cellulose synthase, encoded by CAJAN_22047.1, CAJAN_19959.1, CAJAN_26016.1, CAJAN_41067.1, CAJAN_31298.1, CAJAN_44200.1, CAJAN_41879.1, CAJAN_41883.1, CAJAN_08331.1, CAJAN_08596.1, CAJAN_09129.1, CAJAN_09218.1, CAJAN_40962.1, CAJAN_24997.1, CAJAN_10358.1, CAJAN_05956.1, CAJAN_05957.1, CAJAN_14446.1, CAJAN_06620.1, CAJAN_06622.1, CAJAN_27970.1, CAJAN_27971.1, CAJAN_27332.1, CAJAN_23481.1, CAJAN_27276.1, CAJAN_22531.1, CAJAN_22601.1, CAJAN_33680.1, CAJAN_33681.1, CAJAN_33682.1, CAJAN_32970.1, CAJAN_32972.1, CAJAN_32974.1

Genes (33): CAJAN_22047.1, CAJAN_19959.1, CAJAN_26016.1, CAJAN_41067.1, CAJAN_31298.1, CAJAN_44200.1, CAJAN_41879.1, CAJAN_41883.1, CAJAN_08331.1, CAJAN_08596.1, CAJAN_09129.1, CAJAN_09218.1, CAJAN_40962.1, CAJAN_24997.1, CAJAN_10358.1, CAJAN_05956.1, CAJAN_05957.1, CAJAN_14446.1, CAJAN_06620.1, CAJAN_06622.1, CAJAN_27970.1, CAJAN_27971.1, CAJAN_27332.1, CAJAN_23481.1, CAJAN_27276.1, CAJAN_22531.1, CAJAN_22601.1, CAJAN_33680.1, CAJAN_33681.1, CAJAN_33682.1, CAJAN_32970.1, CAJAN_32972.1, CAJAN_32974.1

The pathway described above is: cellulose biosynthesis

Identifier: PWY-1001
Pathway class: Primary Cell Wall; Polysaccharide Biosynthesis; Secondary Cell Wall
Evidence in the reference record: experimental

Summary (from the reference record of this pathway):
Cellulose is present universally in the cell walls of plants. It accounts for about 20% (by weight) of the primary cell walls and about 50% of the secondary cell walls. The primary structure of cellulose is a linear array of D-glucose joined by beta (1,4) glycosyl linkage. The biosynthesis of cellulose is catalyzed by the cellulose synthase enzyme complex which is visualized as rosettes located in the plasma membrane. It is proposed that each rosette is composed of six subunits, and each rosette subunit in turn is composed of 6 cellulose synthases. Each individual cellulose synthase catalyzes the formation of one glucan chain which then associates with neighbor chains of the same rosette to form cellulose microfibrils [PMID 12514238]. In Arabidopsis, at least six cellulose synthase genes were shown to be required in cellulose synthesis. CesA1, CesA3, and CesA6 are involved in cellulose biosynthesis in the primary walls. CesA4, CesA7, and CesA8 are involved in cellulose synthesis in the secondary walls. Mutant and mutant complementation analysis indicate that these isoforms of cellulose synthase are not functionally redundant. UDP-glucose channeled from sucrose degradation is the substrate for cellulose synthesis. It was hypothesized that cellulose synthesis needs a primer. Recent work in cotton has shown that sitosterol-beta-glucose can serve as a primer. UDP-glucose can be used to form sterol cellodextrins from sitosterol-beta-glucose, presumably catalyzed by a cellulose synthase [PMID 11778054]. In addition to cellulose synthase, endo-1,4-beta-glucanase is also required in cellulose biosynthesis. It is possibly involved in trimming off defective glucans from the growing microfibrils, or cleaving off the sitosterol-beta-glucose primer from the growing glucan chains [PMID 11351091].
